A KEGG organism pathway
Organism: Rahnella inusitata (Prokaryotes > Bacteria > Enterobacteria > Rahnella)
Derived from the reference map by orthology, which does not show that the pathway is active here.

## Interactions and regulation (reference wiring, genes placed by orthology)
Key: -> activation, -| inhibition, => induced expression, =| repressed expression, --- binding, -+- dissociation, ..> indirect effect, -/- lost interaction, ... state change.
ptsI -> ptsH (phosphorylation)
ptsH -> the complex of crr + ptsG; nagE; the complex of I2123_05305 [malX]/I2123_06010 [malX]/I2123_12600 [malX] + crr; I2123_19045 [scrA]/I2123_22060 [scrA]; bglF/I2123_21115 [bglF]/I2123_23780 [bglF]; the complex of ascF + crr; the complex of treB + crr; crr; the complex of chbC group (chbC, I2123_01705 [celB], I2123_02750 [celB], I2123_02900 [celB], I2123_06065 [celB], I2123_15905 [celB]) + I2123_02895 [celA] group (I2123_02895 [celA], I2123_06075 [celA], I2123_15900 [celA], I2123_23165 [celA]) + chbA/I2123_06060 [celC]; cmtB/I2123_02170 [mtlA]/I2123_02195 [mtlA]; the complex of I2123_09770 [manZ] + I2123_09775 [manY] + manX; the complex of gatB + I2123_19225 [gatC] + gatA; the complex of ulaA group (ulaA, I2123_02680 [ulaA], I2123_08260 [ulaA], I2123_23535 [ulaA]) + ulaC/I2123_02690 [ulaC]/I2123_08250 [ulaC] + ulaB/I2123_02685 [ulaB]/I2123_08255 [ulaB] (phosphorylation)
The complex of crr + ptsG is linked to D-Glucose 6-phosphate (relation type not given)
The complex of I2123_09770 [manZ] + I2123_09775 [manY] + manX is linked to D-Mannose 6-phosphate (relation type not given)
nagE is linked to N-Acetyl-D-glucosamine 6-phosphate (relation type not given)
The complex of I2123_05305 [malX]/I2123_06010 [malX]/I2123_12600 [malX] + crr is linked to Maltose 6'-phosphate/D-Glucose 6-phosphate (relation type not given)
bglF/I2123_21115 [bglF]/I2123_23780 [bglF] is linked to Arbutin 6-phosphate/Salicin 6-phosphate (relation type not given)
I2123_19045 [scrA]/I2123_22060 [scrA] is linked to Sucrose 6-phosphate (relation type not given)
The complex of ascF + crr is linked to Arbutin 6-phosphate/Salicin 6-phosphate/6-Phospho-beta-D-glucosyl-(1,4)-D-glucose (relation type not given)
crr is linked to N-Acetylmuramic acid 6-phosphate (relation type not given)
The complex of treB + crr is linked to alpha,alpha'-Trehalose 6-phosphate (relation type not given)
The complex of gatB + I2123_19225 [gatC] + gatA is linked to Galactitol 1-phosphate (relation type not given)
cmtB/I2123_02170 [mtlA]/I2123_02195 [mtlA] is linked to D-Mannitol 1-phosphate (relation type not given)
The complex of ulaA group + ulaC/I2123_02690 [ulaC]/I2123_08250 [ulaC] + ulaB/I2123_02685 [ulaB]/I2123_08255 [ulaB] is linked to L-Ascorbate 6-phosphate (relation type not given)
The complex of chbC group + I2123_02895 [celA] group + chbA/I2123_06060 [celC] is linked to N,N'-Diacetylchitobiose 6'-phosphate/6-Phospho-beta-D-glucosyl-(1,4)-D-glucose (relation type not given)
ptsI -> fruB/ptsH (phosphorylation)
fruB/ptsH -> fruA (phosphorylation)
D-Glucose is linked to the complex of crr + ptsG (relation type not given)
D-Mannose is linked to the complex of I2123_09770 [manZ] + I2123_09775 [manY] + manX (relation type not given)
fruK is linked to beta-D-Fructose 1,6-bisphosphate (relation type not given)
N-Acetyl-D-glucosamine is linked to nagE (relation type not given)
Maltose/D-Glucose is linked to the complex of I2123_05305 [malX]/I2123_06010 [malX]/I2123_12600 [malX] + crr (relation type not given)
ptsP -> npr (phosphorylation)
npr -> ptsN (phosphorylation)
Sucrose is linked to I2123_19045 [scrA]/I2123_22060 [scrA] (relation type not given)
Arbutin/Salicin is linked to bglF/I2123_21115 [bglF]/I2123_23780 [bglF] (relation type not given)
Arbutin/Salicin/Cellobiose is linked to the complex of ascF + crr (relation type not given)
Nitrogen is linked to ptsN (relation type not given)
alpha,alpha-Trehalose is linked to the complex of treB + crr (relation type not given)
N-Acetylmuramate is linked to crr (relation type not given)
Galactitol is linked to the complex of gatB + I2123_19225 [gatC] + gatA (relation type not given)
Mannitol is linked to cmtB/I2123_02170 [mtlA]/I2123_02195 [mtlA] (relation type not given)
Ascorbate is linked to the complex of ulaA group + ulaC/I2123_02690 [ulaC]/I2123_08250 [ulaC] + ulaB/I2123_02685 [ulaB]/I2123_08255 [ulaB] (relation type not given)
Cellobiose/Chitobiose is linked to the complex of chbC group + I2123_02895 [celA] group + chbA/I2123_06060 [celC] (relation type not given)

## Genes
ptsI (I2123_07560): phosphoenolpyruvate-protein phosphotransferase PtsI [K08483; EC 2.7.3.9]
ptsH (I2123_07565): phosphocarrier protein Hpr [K02784]
crr (I2123_07555): PTS glucose transporter subunit IIA [K02777; EC 2.7.1.-]
ptsG (I2123_09505): PTS glucose transporter subunit IIBC [K02779; EC 2.7.1.199]
nagE (I2123_17585): PTS N-acetyl glucosamine transporter subunit IIABC [K02804; EC 2.7.1.193]
I2123_05305: PTS transporter subunit EIIC [K02791; EC 2.7.1.199, 2.7.1.208]
I2123_06010: PTS transporter subunit EIIC [K02791; EC 2.7.1.199, 2.7.1.208]
I2123_12600: PTS maltose transporter subunit IICB [K02791; EC 2.7.1.199, 2.7.1.208]
I2123_19045: PTS transporter subunit EIIC [K02810; EC 2.7.1.211]
I2123_22060: PTS sucrose transporter subunit IIBC [K02810; EC 2.7.1.211]
bglF (I2123_15170): PTS beta-glucoside transporter subunit IIABC [K02757; EC 2.7.1.-]
I2123_21115: PTS transporter subunit EIIC [K02757; EC 2.7.1.-]
I2123_23780: PTS transporter subunit EIIC [K02757; EC 2.7.1.-]
ascF (I2123_13420): PTS cellobiose/arbutin/salicin transporter subunit IIBC [K02753; EC 2.7.1.-]
I2123_22025: PTS transporter subunit EIIC [K02750; EC 2.7.1.208, 2.7.1.-]
treB (I2123_04665): PTS trehalose transporter subunit IIBC [K02819; EC 2.7.1.201]
cmtB (I2123_02165): PTS mannitol transporter subunit IIA [K02798; EC 2.7.1.197]
I2123_02170: PTS mannitol transporter subunit IICB [K02800; EC 2.7.1.197]
I2123_02195: PTS mannitol transporter subunit IICBA [K02800; EC 2.7.1.197]
I2123_06060: PTS lactose/cellobiose transporter subunit IIA [K02759; EC 2.7.1.196, 2.7.1.205]
chbA (I2123_23155): PTS N,N'-diacetylchitobiose transporter subunit IIA [K02759; EC 2.7.1.196, 2.7.1.205]
I2123_02895: PTS sugar transporter subunit IIB [K02760; EC 2.7.1.196, 2.7.1.205]
I2123_06075: PTS sugar transporter subunit IIB [K02760; EC 2.7.1.196, 2.7.1.205]
I2123_15900: PTS sugar transporter subunit IIB [K02760; EC 2.7.1.196, 2.7.1.205]
I2123_23165: PTS sugar transporter subunit IIB [K02760; EC 2.7.1.196, 2.7.1.205]
I2123_01705: PTS sugar transporter subunit IIC [K02761]
I2123_02750: PTS sugar transporter subunit IIC [K02761]
I2123_02900: PTS sugar transporter subunit IIC [K02761]
I2123_06065: PTS sugar transporter subunit IIC [K02761]
I2123_15905: PTS sugar transporter subunit IIC [K02761]
chbC (I2123_23160): PTS N,N'-diacetylchitobiose transporter subunit IIC [K02761]
manX (I2123_09780): PTS mannose transporter subunit IIAB [K02794; EC 2.7.1.191]
I2123_09775: PTS mannose/fructose/sorbose transporter subunit IIC [K02795]
I2123_09770: PTS mannose transporter subunit IID [K02796]
gatA (I2123_19215): PTS galactitol transporter subunit IIA [K02773; EC 2.7.1.200]
gatB (I2123_19220): PTS galactitol transporter subunit IIB [K02774; EC 2.7.1.200]
I2123_19225: PTS galactitol transporter subunit IIC [K02775]
I2123_02690: PTS sugar transporter subunit IIA [K02821; EC 2.7.1.194]
ulaC (I2123_02965): PTS ascorbate transporter subunit IIA [K02821; EC 2.7.1.194]
I2123_08250: PTS sugar transporter subunit IIA [K02821; EC 2.7.1.194]
I2123_02685: PTS sugar transporter subunit IIB [K02822; EC 2.7.1.194]
ulaB (I2123_02960): PTS ascorbate transporter subunit IIB [K02822; EC 2.7.1.194]
I2123_08255: PTS sugar transporter subunit IIB [K02822; EC 2.7.1.194]
I2123_02680: PTS sugar transporter subunit IIC [K03475]
ulaA (I2123_02955): PTS ascorbate transporter subunit IIC [K03475]
I2123_08260: PTS ascorbate transporter subunit IIC [K03475]
I2123_23535: PTS ascorbate transporter subunit IIC [K03475]
fruB (I2123_09065): fused PTS fructose transporter subunit IIA/HPr protein [K11183; EC 2.7.1.202]
fruA (I2123_09075): PTS fructose transporter subunit IIBC [K02770; EC 2.7.1.202]
fruK (I2123_09070): 1-phosphofructokinase [K00882; EC 2.7.1.56]
ptsP (I2123_06130): phosphoenolpyruvate--protein phosphotransferase [K08484; EC 2.7.3.9]
npr (I2123_21465): PTS phosphocarrier protein NPr [K08485]
ptsN (I2123_21455): PTS IIA-like nitrogen regulatory protein PtsN [K02806; EC 2.7.1.-]

Name of this pathway: Phosphotransferase system (PTS) - Rahnella inusitata
KEGG pathway riu02060
Class: Environmental Information Processing > Membrane transport

The phosphoenolpyruvate (PEP)-dependent phosphotransferase system (PTS) is a major mechanism used by bacteria for uptake of carbohydrates, particularly hexoses, hexitols, and disaccharides, where the source of energy is from PEP. The PTS consists of two general components, enzyme I (EI) and histidine phosphocarrier protein (HPr), and of membrane-bound sugar specific permeases (enzymes II). Each enzyme II (EII) complex consists of one or two hydrophobic integral membrane domains (domains C and D) and two hydrophilic domains (domains A and B). EII complexes may exist as distinct proteins or as a single multidomain protein. The PTS catalyzes the uptake of carbohydrates and their conversion into their respective phosphoesters during transport. There are four successive phosphoryl transfers in the PTS. Initial autophosphorylation of EI, using PEP as a substrate, is followed by transfer of the phosphoryl group from EI to HPr. EIIA catalyzes the self-phosphoryl transfer from HPr after which the phosphoryl group is transferred to histidine or cysteine residues of EIIB. The sugar is transported through the membrane-bound EIIC and is phosphorylated by the appropriate sugar-specific EIIB.
